MapMan bin: Amino acid metabolism > degradation > lysine > D-2-hydroxyglutarate synthase
Species: Coffea canephora
Database: MapMan bin assignment (PLAZA 5.0)
Identifier: 4.2.4.3
Parent bin: Amino acid metabolism > degradation > lysine

Genes assigned to this bin (1):
- Cc11_g13440
